Recycling of bile acids and salts

Organism: Danio rerio
Source: Reactome R-DRE-159418; GO: bile acid and bile salt transport (GO:0015721)

Inferred computationally, by protein orthology, from the curated human pathway; names of forms and residue numbers follow that pathway's proteins.

Part of: Bile acid and bile salt metabolism

References, PMID: 621437, 11980911, 14699511, 12663868, 8034703

Steps in order:

1. FXR binds bile acids
DCA,CDCA,LCHA + NR1H4 => NR1H4:DCA,CDCA,LCHA
Location: nucleoplasm
Enzyme or catalyst: NR1H4, bile acid nuclear receptor activity
Where:
  DCA,CDCA,LCHA = any of DCA, CDCA, LCHA
  DCA = deoxycholate
  CDCA = chenodeoxycholate
  LCHA = lithocholate
  NR1H4:DCA,CDCA,LCHA = complex of DCA,CDCA,LCHA, NR1H4
References, PMID: 11387316, 11870371, 10334992, 10334993, 12393883, 16541101, 16908160, 12815072
Followed by: step 2, step 8
Leads on, in another pathway, to: CYP7B1 7-hydroxylates 25OH-CHOL (in Synthesis of bile acids and bile salts); 27-hydroxycholesterol is 7alpha-hydroxylated (in Synthesis of bile acids and bile salts via 27-hydroxycholesterol); CYP7A1 7-hydroxylates CHOL (in Synthesis of bile acids and bile salts via 7alpha-hydroxycholesterol)

2. Co-transport (influx) of bile salts and acids and sodium ions by ASBT
bile salts and acids [extracellular region] + Na+ [extracellular region] => Na+ [cytosol] + bile salts and acids [cytosol]
Enzyme or catalyst: slc10a2 [plasma membrane], bile acid:sodium symporter activity
Activated by: NCOA1,2:RXRA:NR1H4:DCA,CDCA,LCHA [nucleoplasm]
Where:
  bile salts and acids = any of CCA, GCCA, TCCA, CDCA, GCDCA, TCDCA
  CCA = cholate
  GCCA = glycocholate
  TCCA = taurocholate
  GCDCA = glycochenodeoxycholate
  TCDCA = taurochenodeoxycholate
  NCOA1,2:RXRA:NR1H4:DCA,CDCA,LCHA = complex of NR1H4:DCA,CDCA,LCHA, NCOA1, NCOA2, RXRA (rxraa)
References, PMID: 14699511, 12486725, 12663868
Followed by: step 3

3. Bile salts bind FABP6
bile salts and acids + FABP6 => bile salts and acids:FABP6
Location: cytosol
Where:
  bile salts and acids:FABP6 = complex of bile salts and acids, FABP6
References, PMID: 12486725, 7588781
Followed by: step 4

4. Bile salts dissociate from FABP6
bile salts and acids:FABP6 => bile salts and acids + FABP6
Location: cytosol
References, PMID: 12486725, 7588781

5. NTCP takes up bile salts and Na+ into the liver
bile salts and acids [extracellular region] + 2 Na+ [extracellular region] => 2 Na+ [cytosol] + bile salts and acids [cytosol]
Enzyme or catalyst: slc10a1 [plasma membrane], bile acid:sodium symporter activity
References, PMID: 14699511, 12663868, 8132774
Followed by: step 11

6. SLCO1A2 transports
bile salts and acids [extracellular region] => bile salts and acids [cytosol]
Enzyme or catalyst: Homologues of SLCO1A2 [plasma membrane], bile acid transmembrane transporter activity
Where:
  Homologues of SLCO1A2 = any of slco1f3, slco1f4, slco1f2, slco1c1(1-670)
References, PMID: 14699511, 7557095, 12663868
Followed by: step 7, step 11

7. Cytosolic cholate and chenodeoxycholate are conjugated with Coenzyme A (SLC27A5 BACS)
CCA,CDCA + CoA-SH + ATP => AMP + choloyl-CoA; chenodeoxycholoyl-CoA + PPi + H2O
Location: cytosol
Enzyme or catalyst: Homologues of SLC27A5 [endoplasmic reticulum membrane], long-chain fatty acid-CoA ligase activity (EC 6.2.1.3)
Where:
  CCA,CDCA = any of CDCA, CCA
  CoA-SH = coenzyme A(4-)
  choloyl-CoA; chenodeoxycholoyl-CoA = any of choloyl-CoA, chenodeoxycholoyl-CoA
  Homologues of SLC27A5 = any of SLC27A5 (zgc:158482), slc27a2a
References, PMID: 11980911

8. FXR:bile acids binds RXRA and NCOA1,2
NR1H4:DCA,CDCA,LCHA + NCOA1,NCOA2,RXRA => NCOA1,2:RXRA:NR1H4:DCA,CDCA,LCHA
Location: nucleoplasm
Enzyme or catalyst: NCOA1,NCOA2,RXRA, transcription coregulator activity
Where:
  NCOA1,NCOA2,RXRA = any of NCOA1, NCOA2, RXRA (rxraa)
References, PMID: 11387316, 11870371, 10334992, 10334993, 16541101, 16908160, 12815072

9. Transport (influx) of glycocholate and taurocholate by OATP-C
GCCA, TCCA [extracellular region] => GCCA, TCCA [cytosol]
Enzyme or catalyst: slco1e1(1-691) [plasma membrane], bile acid transmembrane transporter activity
Where:
  GCCA, TCCA = any of GCCA, TCCA
References, PMID: 14699511, 10358072, 10601278, 11159893, 12663868
Followed by: step 11

10. SLCO1B3 transports ALB:(GCCA, TCCA) from extracellular region to cytosol
GCCA, TCCA [extracellular region] => GCCA, TCCA [cytosol]
Enzyme or catalyst: slco1e1(1-702) [plasma membrane], bile acid transmembrane transporter activity
References, PMID: 14699511, 11159893, 12663868
Followed by: step 11

11. ABCB11 transports bile salts from cytosol to extracellular region
bile salts [cytosol] + ATP [cytosol] + H2O [cytosol] => Pi [cytosol] + bile salts [extracellular region] + ADP [cytosol]
Enzyme or catalyst: abcb11a [plasma membrane], ABC-type bile acid transporter activity
Where:
  bile salts = any of GCCA, GCDCA, TCCA, TCDCA
References, PMID: 12404240, 14699511, 16039748, 12404239

Genes (15): A0A0R4ICL4, abcb11a, fabp6, ncoa1, ncoa2, nr1h4, rxraa, slc10a1, slc10a2, slc27a2a, slco1c1, slco1f2, slco1f3, slco1f4, zgc:158482